Organism: Prasinoderma coloniale
Source: MapMan bin assignment (PLAZA 5.0)

Genes assigned to this bin (1):
- PRCOL_00000644

MapMan bin: Protein biosynthesis > translation elongation > eEF2 mRNA-translocation factor activity > regulatory eEF2 diphthamide-modification > diphthamide biosynthesis protein (DPH2)
Identifier: 17.5.2.2.2
Parent bin: Protein biosynthesis > translation elongation > eEF2 mRNA-translocation factor activity > regulatory eEF2 diphthamide-modification
